One subsystem of EMBL GEMs Paenibacillus taiwanensis DSM 18679, a genome-scale metabolic model of Paenibacillus taiwanensis DSM 18679: 3 reactions and 1 gene.
The model file names no subsystems; reactions are grouped by the subsystem or pathway that their identifiers have in BiGG, VMH, KEGG or MetaCyc, so a group may be only a fragment of its pathway.

1. FRDO, EC 1.18.1.2
   Nicotinamide adenine dinucleotide phosphate + Reduced ferredoxin <-> H+ + Nicotinamide adenine dinucleotide phosphate - reduced + Oxidized ferredoxin  (cytosol)

2. LDH D1
   D-Lactate + Menaquinone 6 -> Pyruvate + Menaquinol 6  (cytosol)

3. NADPHQR
   H+ + Nicotinamide adenine dinucleotide phosphate - reduced + Menaquinone 6 -> Nicotinamide adenine dinucleotide phosphate + Menaquinol 6  (cytosol)
   Genes: WP_028543264.1

Subsystem: Respiratory chain